Organism: Candidatus Melainabacteria bacterium MEL.A1, genome GCA_001765415.1 (Other_Bacteria); 2 of 4 orthologous groups of one pathway present.

- FhaC, Two-partner (type Vb) secretion system  protein, HlyB/FhaC/ShlB/HecB family (COG2831): BHV42_02260 (AOR38087.1, 652 aa)
- TamB, Autotransporter translocation and assembly protein TamB (COG2911): BHV42_03635 (AOR38344.1, 1473 aa)
Not found in this genome: Hia (COG5295), EstA (COG5571)

Pathway or system: Type V secretion system.
